Lipoprotein biosynthesis (signal peptide cleavage) in Anaerotruncus colihominis

Class: Protein modification. Proteins placed by automatic annotation (unreviewed entries).

Other members. Genes: lspA (B5F11_12570, A0A1Y4MIK5), lspA (D0435_04785, A0A845QJV0)
